Organism: Homo sapiens
Evidence: text mining, prediction, high-throughput screens or automatic expansion of pathway diagrams; not curated as such by hand

Text-mined or predicted regulation:
1. Transcription factors without a cited paper, each regulates transcription of [this gene product]: CEBPA, CTCF, E2F1, GATA3, HNF4A, SOX2, STAT1, TFAP2C [PAZAR, DoRothEA confidence D]; ELF3, GRHL2, HNF1B, SOX9 [ARACNe-GTEx, ReMap, DoRothEA confidence C]; EP300 [ENCODE-proximal]; ESR1 [HOCOMOCO, PAZAR, DoRothEA confidence C]; ESRRA, GATA6, HOXB13, HOXB7, KLF6, MEIS1, NR1H2, PAX6, PPARG, PRDM1, SNAI2, TCF4, ZNF217, ZZZ3 [ReMap, DoRothEA confidence D]; FOXA1 [ARACNe-GTEx, PAZAR, DoRothEA confidence D]

Target: MAL2
Identifier: Q969L2
Protein name: Protein MAL2